UMP biosynthesis via de novo pathway in Moheibacter lacus

Class: Pyrimidine metabolism. Proteins placed by automatic annotation (unreviewed entries).

Sub-pathway: (S)-dihydroorotate from bicarbonate
Step 1 of 3: carbamoyl-phosphate synthase (glutamine-hydrolyzing) (EC 6.3.5.5); glutaminase (EC 3.5.1.2). Genes: carA (HU137_05955, A0A838ZLG1)
  hydrogencarbonate + L-glutamine + 2 ATP + H2O = carbamoyl phosphate + L-glutamate + 2 ADP + phosphate + 2 H(+) [RHEA:18633]
  L-glutamine + H2O = L-glutamate + NH4(+) [RHEA:15889]

Sub-pathway: orotate from (S)-dihydroorotate (quinone route)
Step 1 of 1: dihydroorotate dehydrogenase (quinone) (EC 1.3.5.2). Genes: pyrD (HU137_10160, A0A838ZT19)
  (S)-dihydroorotate + a quinone = orotate + a quinol [RHEA:30187]

Sub-pathway: UMP from orotate
Step 1 of 2: orotate phosphoribosyltransferase (EC 2.4.2.10). Genes: pyrE (HU137_04885, A0A838ZRM7)
  orotidine 5'-phosphate + diphosphate = orotate + 5-phospho-alpha-D-ribose 1-diphosphate [RHEA:10380]
